Pathway: Alanine, aspartate and glutamate metabolism - Fusarium verticillioides
KEGG pathway fvr00250
Organism: Fusarium verticillioides (Eukaryotes > Fungi > Ascomycetes > Sordariomycetes)
Derived from the reference map by orthology, which does not show that the pathway is active here.
Class: Metabolism > Amino acid metabolism

## GABA (gamma-Aminobutyrate) shunt (module M00027, complete in this genome)
1. L-Glutamate => 4-Aminobutanoate. L-Glutamate <=> 4-Aminobutanoate + CO2 (R00261, EC 4.1.1.15). Catalysed by glutamate decarboxylase: FVEG_08157, FVEG_09655, FVEG_14028.
2. 4-Aminobutanoate <=> Succinate semialdehyde. 4-Aminobutanoate + 2-Oxoglutarate <=> Succinate semialdehyde + L-Glutamate (R01648, EC 2.6.1.19). Catalysed by 4-aminobutyrate aminotransferase / (S)-3-amino-2-methylpropionate transaminase: FVEG_05239, FVEG_06940.
3. Succinate semialdehyde => Succinate. Succinate semialdehyde + NAD+ + H2O <=> Succinate + NADH + H+ (R00713, EC 1.2.1.16). Catalysed by succinate-semialdehyde dehydrogenase / glutarate-semialdehyde dehydrogenase: FVEG_00170, FVEG_00612, FVEG_01669, FVEG_04334, FVEG_05238, FVEG_10384. Alternatively: Succinate semialdehyde + NADP+ + H2O <=> Succinate + NADPH + H+ (R00714, EC 1.2.1.16, 1.2.1.79). Catalysed by succinate-semialdehyde dehydrogenase / glutarate-semialdehyde dehydrogenase: FVEG_00170, FVEG_00612, FVEG_01669, FVEG_04334, FVEG_05238, FVEG_10384.

## Further reactions
* L-Glutamate <=> Ammonia + 2-Oxoglutarate. L-Glutamate + NAD+ + H2O <=> 2-Oxoglutarate + Ammonia + NADH + H+ (R00243, EC 1.4.1.2). Catalysed by glutamate dehydrogenase: FVEG_10303.
* L-Glutamine + 2-Oxoglutarate => L-Glutamate. 2 L-Glutamate + NAD+ <=> L-Glutamine + 2-Oxoglutarate + NADH + H+ (R00093, EC 1.4.1.14). Catalysed by glutamate synthase (NADH): FVEG_09511.
* L-Glutamate <=> Ammonia + 2-Oxoglutarate. L-Glutamate + NADP+ + H2O <=> 2-Oxoglutarate + Ammonia + NADPH + H+ (R00248, EC 1.4.1.4). Catalysed by glutamate dehydrogenase (NADP+): FVEG_07988.
* L-Glutamate => L-Glutamine. ATP + L-Glutamate + Ammonia <=> ADP + Orthophosphate + L-Glutamine (R00253, EC 6.3.1.2). Catalysed by glutamine synthetase: FVEG_00192, FVEG_02951.
* L-Glutamine => Ammonia + L-Glutamate. L-Glutamine + H2O <=> L-Glutamate + Ammonia (R00256, EC 6.3.5.5). Catalysed by carbamoyl-phosphate synthase large subunit: FVEG_01344; carbamoyl-phosphate synthase small subunit: FVEG_04103; carbamoyl-phosphate synthase / aspartate carbamoyltransferase: FVEG_04203.
* L-Glutamine => Carbamoyl phosphate. 2 ATP + L-Glutamine + HCO3- + H2O <=> 2 ADP + Orthophosphate + L-Glutamate + Carbamoyl phosphate (R00575, EC 6.3.5.5). Catalysed by carbamoyl-phosphate synthase large subunit: FVEG_01344; carbamoyl-phosphate synthase small subunit: FVEG_04103; carbamoyl-phosphate synthase / aspartate carbamoyltransferase: FVEG_04203.
* 2-Oxoglutaramate => 2-Oxoglutarate. 2-Oxoglutaramate + H2O <=> 2-Oxoglutarate + Ammonia (R00269, EC 3.5.1.3). Catalysed by omega-amidase: FVEG_02966.
* L-Glutamine => D-Glucosamine 6-phosphate. L-Glutamine + D-Fructose 6-phosphate <=> L-Glutamate + D-Glucosamine 6-phosphate (R00768, EC 2.6.1.16). Catalysed by glutamine---fructose-6-phosphate transaminase (isomerizing): FVEG_01326.
* L-Glutamine => 5-Phosphoribosylamine. 5-Phosphoribosylamine + Diphosphate + L-Glutamate <=> L-Glutamine + 5-Phospho-alpha-D-ribose 1-diphosphate + H2O (R01072, EC 2.4.2.14). Catalysed by amidophosphoribosyltransferase: FVEG_06249.
* (S)-1-Pyrroline-5-carboxylate <=> L-Glutamate. (S)-1-Pyrroline-5-carboxylate + NAD+ + 2 H2O <=> L-Glutamate + NADH + H+ (R00707, EC 1.2.1.88). Catalysed by 1-pyrroline-5-carboxylate dehydrogenase: FVEG_01267, FVEG_03747, FVEG_10723.
* (S)-1-Pyrroline-5-carboxylate <=> L-Glutamate. (S)-1-Pyrroline-5-carboxylate + NADP+ + 2 H2O <=> L-Glutamate + NADPH + H+ (R00708, EC 1.2.1.88). Catalysed by 1-pyrroline-5-carboxylate dehydrogenase: FVEG_01267, FVEG_03747, FVEG_10723.
* L-Alanine <=> Pyruvate. L-Alanine + 2-Oxoglutarate <=> Pyruvate + L-Glutamate (R00258, EC 2.6.1.2). Catalysed by alanine transaminase: FVEG_02112.
* L-Alanine => Pyruvate. L-Alanine + Glyoxylate <=> Pyruvate + Glycine (R00369, EC 2.6.1.44). Catalysed by alanine-glyoxylate transaminase / serine-glyoxylate transaminase / serine-pyruvate transaminase: FVEG_11573.
* 2-Oxosuccinamate => Oxaloacetate. 2-Oxosuccinamate + H2O <=> Oxaloacetate + Ammonia (R00348, EC 3.5.1.3). Catalysed by omega-amidase: FVEG_02966.
* L-Aspartate <=> Oxaloacetate. L-Aspartate + 2-Oxoglutarate <=> Oxaloacetate + L-Glutamate (R00355, EC 2.6.1.1). Catalysed by aspartate aminotransferase, cytoplasmic: FVEG_06348, FVEG_12365; aspartate aminotransferase, mitochondrial: FVEG_11407.
* L-Asparagine => L-Aspartate. L-Asparagine + H2O <=> L-Aspartate + Ammonia (R00485, EC 3.5.1.1). Catalysed by L-asparaginase: FVEG_01059, FVEG_03277, FVEG_06479.
* L-Aspartate <=> L-Asparagine. ATP + L-Aspartate + L-Glutamine + H2O <=> AMP + Diphosphate + L-Asparagine + L-Glutamate (R00578, EC 6.3.5.4). Catalysed by asparagine synthase (glutamine-hydrolysing): FVEG_02650.
* L-Aspartate => N6-(1,2-Dicarboxyethyl)-AMP. GTP + IMP + L-Aspartate <=> GDP + Orthophosphate + N6-(1,2-Dicarboxyethyl)-AMP (R01135, EC 6.3.4.4). Catalysed by adenylosuccinate synthase: FVEG_04286, FVEG_05923.
* N6-(1,2-Dicarboxyethyl)-AMP => Fumarate. N6-(1,2-Dicarboxyethyl)-AMP <=> Fumarate + AMP (R01083, EC 4.3.2.2). Catalysed by adenylosuccinate lyase: FVEG_03702, FVEG_13758.
* L-Aspartate => N-Carbamoyl-L-aspartate. Carbamoyl phosphate + L-Aspartate <=> Orthophosphate + N-Carbamoyl-L-aspartate (R01397, EC 2.1.3.2). Catalysed by carbamoyl-phosphate synthase / aspartate carbamoyltransferase: FVEG_04203.
* L-Aspartate => N-(L-Arginino)succinate. ATP + L-Citrulline + L-Aspartate <=> AMP + Diphosphate + N-(L-Arginino)succinate (R01954, EC 6.3.4.5). Catalysed by argininosuccinate synthase: FVEG_04732, FVEG_11230.
* N-(L-Arginino)succinate => Fumarate. N-(L-Arginino)succinate <=> Fumarate + L-Arginine (R01086, EC 4.3.2.1). Catalysed by argininosuccinate lyase: FVEG_04105, FVEG_08229.

## Compounds on the reference map, across all species
Ammonia; Pyruvate; L-Glutamate; 2-Oxoglutarate; Oxaloacetate; L-Alanine; Succinate; L-Aspartate; L-Glutamine; Fumarate; L-Asparagine; Citrate; Carbamoyl phosphate; Succinate semialdehyde; 4-Aminobutanoate; D-Glucosamine 6-phosphate; D-Aspartate; N-Carbamoyl-L-aspartate; 2-Oxoglutaramate; N-Acetyl-L-aspartate; 2-Oxosuccinamate; 5-Phosphoribosylamine; N-(L-Arginino)succinate; N6-(1,2-Dicarboxyethyl)-AMP; (S)-1-Pyrroline-5-carboxylate; N-Acetylaspartylglutamate; beta-Citryl-L-glutamate; N-Acetylaspartylglutamylglutamate

## Modules complete in this genome
* GABA (gamma-Aminobutyrate) shunt (M00027)

## Related pathways
* Glycolysis / Gluconeogenesis; Citrate cycle (TCA cycle); Arginine biosynthesis; Purine metabolism; Pyrimidine metabolism; Glycine, serine and threonine metabolism; Monobactam biosynthesis; Lysine biosynthesis; Arginine and proline metabolism; Histidine metabolism; beta-Alanine metabolism; Cyanoamino acid metabolism; D-Amino acid metabolism; Glutathione metabolism; Amino sugar and nucleotide sugar metabolism; Pyruvate metabolism; Glyoxylate and dicarboxylate metabolism; Butanoate metabolism; C5-Branched dibasic acid metabolism; Nicotinate and nicotinamide metabolism; Pantothenate and CoA biosynthesis; Porphyrin metabolism; Nitrogen metabolism
